# Nucleotide metabolism > pyrimidines

Organism: Musa acuminata
Source: MapMan bin assignment (PLAZA 5.0)

Nucleotide metabolism > pyrimidines > de novo biosynthesis (15):
Ma01_g23310, Ma02_g10980, Ma03_g00090, Ma03_g26340, Ma03_g27120, Ma03_g29260, Ma03_g33280, Ma06_g15850, Ma06_g20790, Ma06_g21720, Ma06_g37570, Ma07_g25900, Ma08_g04180, Ma08_g25790, Ma08_g30030

Nucleotide metabolism > pyrimidines > salvage pathway (6):
Ma01_g21150, Ma04_g16300, Ma05_g27410, Ma06_g06590, Ma08_g34680, Ma10_g05900

Nucleotide metabolism > pyrimidines > phosphotransfers (6):
Ma04_g18630, Ma10_g07630, Ma04_g11610, Ma10_g15890, Ma03_g28550, Ma04_g12240

Nucleotide metabolism > pyrimidines > catabolism (16):
Ma07_g01340, Ma06_g22860, Ma04_g29320, Ma05_g08240, Ma08_g23660, Ma07_g25460, Ma04_g29310, Ma10_g18940, Ma07_g22930, Ma08_g17070, Ma03_g33570, Ma08_g18220, Ma04_g11010, Ma06_g34280, Ma05_g22240, Ma11_g20250

Identifier: 6.2
Parent bin: Nucleotide metabolism
Child terms with annotated genes: Nucleotide metabolism > pyrimidines > de novo biosynthesis (15); Nucleotide metabolism > pyrimidines > salvage pathway (6); Nucleotide metabolism > pyrimidines > phosphotransfers (6); Nucleotide metabolism > pyrimidines > catabolism (16)
